A KEGG organism pathway
Organism: Nannocystis punicea (Prokaryotes > Bacteria > Myxococcota > Nannocystis)
The steps and any description are KEGG's general ones. This genome's genes are matched to them by orthology.

Genes
* O0S08_17210: anthranilate synthase component I family protein [K01657; EC 4.1.3.27]
* O0S08_17215: aminodeoxychorismate/anthranilate synthase component II [K01658; EC 4.1.3.27]
* O0S08_45165: sigma-54 dependent transcriptional regulator [K07715]
* O0S08_02410: response regulator [K07667]
* O0S08_09385: response regulator [K07667]
* O0S08_37385: response regulator [K07667]
* O0S08_39830: antibiotic biosynthesis monooxygenase [K11530; EC 5.3.1.32]
* O0S08_05815: phage tail protein [K20269]
* O0S08_22940: long-chain fatty acid--CoA ligase [K01897; EC 6.2.1.3]
* ribD (O0S08_16205): bifunctional diaminohydroxyphosphoribosylaminopyrimidine deaminase/5-amino-6-(5-phosphoribosylamino)uracil reductase RibD [K11752; EC 3.5.4.26, 1.1.1.193]
* secY (O0S08_43305): preprotein translocase subunit SecY [K03076]
* secA (O0S08_44820): preprotein translocase subunit SecA [K03070; EC 7.4.2.8]
* ftsY (O0S08_25750): signal recognition particle-docking protein FtsY [K03110]
* O0S08_36365: phospholipase C, phosphocholine-specific [K01114; EC 3.1.4.3]

Compounds on the reference map, across all species
Oxygen; Orthophosphate; Sulfate; Succinate semialdehyde; 4-Aminobutanoate; L-Noradrenaline; L-Adrenaline; L-Fucose; N-Butyryl-L-homoserine lactone; N-(3-Oxooctanoyl)homoserine lactone; N-Heptanoylhomoserine lactone; N-(3-Hydroxy-7-cis-tetradecenoyl)homoserine lactone; 2-Heptyl-3-hydroxy-quinolone; AI-2; 3',5'-Cyclic diGMP; CAI-1; N-Acyl-L-homoserine lactone; cis-11-Methyl-2-dodecenoic acid; 2-Heptyl-4(1H)-quinolone; N-(4-Coumaroyl)-L-homoserine lactone; (4S)-4-Hydroxy-5-phosphooxypentane-2,3-dione; N-(3-Hydroxybutanoyl)-L-homoserine lactone; N-Hexanoyl-L-homoserine lactone; N-(3-Oxohexanoyl)-L-homoserine lactone; N-Octanoyl-L-homoserine lactone; N-3-Hydroxyoctanoyl-L-homoserine lactone; N-3-Oxo-dodecanoyl-L-homoserine lactone; cis-2-Dodecenoic acid; AIP-1; CSP; CSP; Blp; SHP2; SHP3; cCF10; iCF10; cAD1; iAD1; ComX pheromone; PhrA pentapeptide; PhrC pentapeptide; PhrE pentapeptide; PhrF pentapeptide; PhrG pentapeptide; PhrH pentapeptide; PhrK pentapeptide; NprX peptide; PapR peptide; AIP-2; AIP-3; AIP-4; AgrD peptide; AgrD1 peptide; GBAP; R-THMF

Name of this pathway: Quorum sensing - Nannocystis punicea
KEGG pathway nann02024
Class: Cellular Processes > Cellular community - prokaryotes

Quorum sensing (QS) is a regulatory system that allows bacteria to share information about cell density and adjust gene expression accordingly. All QS bacteria produce and release chemical signal molecules called autoinducers (AIs) that increase in concentration as a function of cell density. The most commonly studied AIs belong to one of the following three categories: acylated homoserine lactones, also referred to as AI-1, used by Gram-negative bacteria; peptide signals, used by Gram-positive bacteria; and AI-2, used by both Gram-negative and Gram-positive bacteria. QS can be divided into at least 4 steps: production of AIs by the bacterial cell; release of AIs, either actively or passively, into the surrounding environment; recognition of AIs by specific receptors; and leading to changes in gene regulation once they exceed a threshold concentration. The processes controlled by QS include virulence, competence, conjugation, antibiotic production, motility, sporulation, and biofilm formation.

Related pathways
* Flagellar assembly
